A KEGG organism pathway
Organism: Endosymbiont of unidentified scaly snail isolate Monju (Prokaryotes > Bacteria > other Gammaproteobacteria > unclassified Gammaproteobacteria)
Projected from a reference pathway through KEGG orthologs, so not all of it need apply to this organism.

Genes
EBS_0259: type I secretion outer membrane protein, TolC family [K12340]
EBS_1319: outer membrane channel protein TolC [K12340]
secD (EBS_1812): preprotein translocase subunit SecD [K03072]
secF (EBS_1811): preprotein translocase subunit SecF [K03074]
secE (EBS_0170): preprotein translocase subunit SecE [K03073]
EBS_1505: hypothetical protein [K03075]
secY (EBS_0203): preprotein translocase subunit SecY [K03076]
yajC (EBS_1813): preprotein translocase subunit YajC [K03210]
yidC (EBS_2404): preprotein translocase subunit YidC [K03217]
secA (EBS_0441): preprotein translocase subunit SecA [K03070; EC 7.4.2.8]
ftsY (EBS_0271): fused signal recognition particle receptor [K03110]
secB (EBS_0056): preprotein translocase subunit SecB [K03071]
fth (EBS_1851): signal recognition particle subunit SRP54 [K03106; EC 3.6.5.4]
tatA (EBS_0524): sec-independent protein translocase protein TatA [K03116]
tatB (EBS_0525): sec-independent protein translocase protein TatB [K03117]
tatC (EBS_0526): sec-independent protein translocase protein TatC [K03118]
ppkA (EBS_0376): serine/threonine-protein kinase PpkA [K11912; EC 2.7.11.1]

Name of this pathway: Bacterial secretion system - Endosymbiont of unidentified scaly snail isolate Monju
KEGG pathway enm03070
Class: Environmental Information Processing > Membrane transport
